Tyrosine metabolism - Shewanella khirikhana
KEGG pathway skh00350
Organism: Shewanella khirikhana (Prokaryotes > Bacteria > other Gammaproteobacteria > Shewanella)
Genes are placed on KEGG's reference pathway by orthology. The organism may not use every step.
Class: Metabolism > Amino acid metabolism

Tyrosine degradation, tyrosine => homogentisate (module M00044, complete in this genome):
(1) L-Tyrosine <=> 3-(4-Hydroxyphenyl)pyruvate. L-Tyrosine + 2-Oxoglutarate <=> 3-(4-Hydroxyphenyl)pyruvate + L-Glutamate (R00734, EC 2.6.1.1, 2.6.1.57, 2.6.1.9). Catalysed by aspartate aminotransferase: aspC_1 (STH12_01410); histidinol-phosphate aminotransferase: hisC (STH12_01632); aromatic-amino-acid transaminase: aspC_2 (STH12_01485).
(2) 3-(4-Hydroxyphenyl)pyruvate => Homogentisate. 3-(4-Hydroxyphenyl)pyruvate + Oxygen <=> Homogentisate + CO2 (R02521, EC 1.13.11.27). Catalysed by 4-hydroxyphenylpyruvate dioxygenase: lly (STH12_01224).
(3) Homogentisate => 4-Maleylacetoacetate. Homogentisate + Oxygen <=> 4-Maleylacetoacetate (R02519, EC 1.13.11.5). Catalysed by homogentisate 1,2-dioxygenase: hmgA (STH12_01225).
(4) 4-Maleylacetoacetate <=> 4-Fumarylacetoacetate (R03181, EC 5.2.1.2). Catalysed by maleylacetoacetate isomerase: nagL (STH12_01968).
(5) 4-Fumarylacetoacetate => Acetoacetate + Fumarate. Acetoacetate + Fumarate <=> 4-Fumarylacetoacetate + H2O (R01364, EC 3.7.1.2). Catalysed by fumarylacetoacetate (FAA) hydrolase: STH12_01969.

Further reactions:
  5-Carboxymethyl-2-hydroxymuconate <=> 5-Carboxy-2-oxohept-3-enedioate (R04379, EC 5.3.3.10). Catalysed by 5-carboxymethyl-2-hydroxymuconate isomerase: STH12_01838.
  Tyramine => 4-Hydroxyphenylacetaldehyde. Tyramine + H2O + Oxygen <=> 4-Hydroxyphenylacetaldehyde + Ammonia + Hydrogen peroxide (R02382, EC 1.4.3.4). Catalysed by monoamine oxidase: puo (STH12_03341).
  Succinate semialdehyde => Succinate. Succinate semialdehyde + NAD+ + H2O <=> Succinate + NADH + H+ (R00713, EC 1.2.1.16). Catalysed by succinate-semialdehyde dehydrogenase / glutarate-semialdehyde dehydrogenase: davD (STH12_02528).
  Succinate semialdehyde => Succinate. Succinate semialdehyde + NADP+ + H2O <=> Succinate + NADPH + H+ (R00714, EC 1.2.1.16, 1.2.1.79). Catalysed by succinate-semialdehyde dehydrogenase / glutarate-semialdehyde dehydrogenase: davD.
  Dopamine => 3,4-Dihydroxyphenylacetaldehyde. Dopamine + H2O + Oxygen <=> 3,4-Dihydroxyphenylacetaldehyde + Ammonia + Hydrogen peroxide (R04300, EC 1.4.3.4). Catalysed by monoamine oxidase: puo.
  3-Methoxytyramine => 3-Methoxy-4-hydroxyphenylacetaldehyde. 3-Methoxytyramine + H2O + Oxygen <=> 3-Methoxy-4-hydroxyphenylacetaldehyde + Hydrogen peroxide + Ammonia (R04890, EC 1.4.3.4). Catalysed by monoamine oxidase: puo.
  L-Noradrenaline => 3,4-Dihydroxymandelaldehyde. L-Noradrenaline + H2O + Oxygen <=> 3,4-Dihydroxymandelaldehyde + Ammonia + Hydrogen peroxide (R02532, EC 1.4.3.4). Catalysed by monoamine oxidase: puo.
  L-Normetanephrine => 3-Methoxy-4-hydroxyphenylglycolaldehyde. L-Normetanephrine + H2O + Oxygen <=> 3-Methoxy-4-hydroxyphenylglycolaldehyde + Ammonia + Hydrogen peroxide (R04893, EC 1.4.3.4). Catalysed by monoamine oxidase: puo.
  L-Adrenaline => 3,4-Dihydroxymandelaldehyde. L-Adrenaline + H2O + Oxygen <=> 3,4-Dihydroxymandelaldehyde + Methylamine + Hydrogen peroxide (R02919, EC 1.4.3.4). Catalysed by monoamine oxidase: puo.
  L-Metanephrine => 3-Methoxy-4-hydroxyphenylglycolaldehyde. L-Metanephrine + H2O + Oxygen <=> 3-Methoxy-4-hydroxyphenylglycolaldehyde + Hydrogen peroxide + Methylamine (R04894, EC 1.4.3.4). Catalysed by monoamine oxidase: puo.
  3,4-Dihydroxyphenylethyleneglycol <=> 3,4-Dihydroxymandelaldehyde. 3,4-Dihydroxyphenylethyleneglycol + NAD+ <=> 3,4-Dihydroxymandelaldehyde + NADH + H+ (R04880, EC 1.1.1.1). Catalysed by S-(hydroxymethyl)glutathione dehydrogenase / alcohol dehydrogenase: frmA (STH12_03650); acetaldehyde dehydrogenase / alcohol dehydrogenase: adhE (STH12_01370); alcohol dehydrogenase: adhB (STH12_02236).

Compounds on the reference map, across all species:
Pyruvate; Succinate; L-Tyrosine; Fumarate; Phenol; Acetoacetate; Succinate semialdehyde; 3,4-Dihydroxy-L-phenylalanine; Tyramine; Hydroquinone; Homogentisate; L-Noradrenaline; 2,5-Dihydroxybenzoate; 4-Hydroxyphenylacetate; L-Adrenaline; 4-Coumarate; Dopaquinone; 4-Maleylacetoacetate; 3,5-Diiodo-L-tyrosine; 4-Fumarylacetoacetate; 3,4-Dihydroxyphenylacetate; 3-(4-Hydroxyphenyl)pyruvate; Maleic acid; L-Dopachrome; Thyroxine; Rosmarinate; Maleylpyruvate; N-Methyltyramine; Triiodothyronine; 3-Fumarylpyruvate; 3-Iodo-L-tyrosine; 2-Oxohept-3-enedioate; 4-Chlorophenylacetate; Dopamine; 4-Hydroxyphenylacetaldehyde; (R)-3-(4-Hydroxyphenyl)lactate; 3,4-Dihydroxyphenylacetaldehyde; 3-(3,4-Dihydroxyphenyl)pyruvate; 5-Carboxy-2-oxohept-3-enedioate; 5,6-Dihydroxyindole-2-carboxylate; 5-Carboxymethyl-2-hydroxymuconate; 3-Amino-3-(4-hydroxyphenyl)propanoate; 2-Hydroxy-5-carboxymethylmuconate semialdehyde; 4-(L-Alanin-3-yl)-2-hydroxy-cis,cis-muconate 6-semialdehyde; 5-(L-Alanin-3-yl)-2-hydroxy-cis,cis-muconate 6-semialdehyde; 4-Hydroxyphenylacetyl-CoA; 2-Hydroxy-3-(4-hydroxyphenyl)propenoate; 3,4-Dihydroxyphenylethyleneglycol; 3,4-Dihydroxymandelaldehyde; 5,6-Dihydroxyindole; Indole-5,6-quinone; 3,4-Dihydroxymandelate; 3-Methoxy-4-hydroxyphenylacetaldehyde; Homovanillate; 3-Methoxy-4-hydroxyphenylglycolaldehyde; 3-Methoxy-4-hydroxymandelate; Gentisate aldehyde; 3-Methoxytyramine; L-Metanephrine; L-Normetanephrine; 3-Hydroxyphenylacetate; 3-Methoxy-4-hydroxyphenylethyleneglycol; 4-Hydroxyphenylacetylglutamic acid; p-Hydroxyphenylacetylglycine; 2-Hydroxyhepta-2,4-dienedioate; 2-Carboxy-2,3-dihydro-5,6-dihydroxyindole; 4-Hydroxyphenylethanol; Salidroside; Stizolobate; Stizolobinate; Hordenine; 2,4-Dihydroxyhept-2-enedioate; 3,4-Dihydroxyphenylpropanoate; Cysteinyldopa; Phaeomelanin; Eumelanin; 5,6-Indolequinone-2-carboxylic acid; (R)-3-(3,4-Dihydroxyphenyl)lactate; Atromentin

Modules complete in this genome:
  Tyrosine degradation, tyrosine => homogentisate (M00044)

Related pathways:
  Citrate cycle (TCA cycle); Phenylalanine metabolism; Phenylalanine, tyrosine and tryptophan biosynthesis; Pyruvate metabolism; Butanoate metabolism
